Lipoprotein biosynthesis (signal peptide cleavage) in Erythrobacter insulae

Class: Protein modification. Proteins placed by automatic annotation (unreviewed entries).

Other members. Genes: lspA (FGU71_05960, A0A547PBC9)
